MapMan bin: Protein homeostasis > proteolysis > threonine-type peptidase activities
Species: Brassica oleracea
Database: MapMan bin assignment (PLAZA 5.0)
Identifier: 19.4.4
Parent bin: Protein homeostasis > proteolysis
Child terms with annotated genes: Protein homeostasis > proteolysis > threonine-type peptidase activities > T3-class gamma-glutamyl transpeptidase (GGT) (13)

Protein homeostasis > proteolysis > threonine-type peptidase activities > T3-class gamma-glutamyl transpeptidase (GGT) (13):
BolC9t53403H, BolC3t20067H, BolC7t46154H, BolC7t46158H, BolC9t53401H, BolC7t46157H, BolC1t00989H, BolC1t00070H, BolC2t08759H, BolC3t20066H, BolC7t46714H, BolC7t46155H, BolC7t46715H
